glucosinolate biosynthesis from phenylalanine

Organism: Zea mays Ki11
Source: MaizeGDB_E2P2_Ki11 E2P2 pathway table (computationally predicted pathway/genome database)

Steps:
1. L-phenylalanine + dioxygen + a reduced [NADPH-hemoprotein reductase] => N-hydroxy-L-phenylalanine + an oxidized [NADPH-hemoprotein reductase] + H2O + H+ (RXN-12066)
   no enzyme is linked to this step in the database
2. N-hydroxy-L-phenylalanine + dioxygen + a reduced [NADPH-hemoprotein reductase] => N,N-dihydroxy-L-phenylalanine + an oxidized [NADPH-hemoprotein reductase] + H2O (RXN-12067)
   no enzyme is linked to this step in the database
3. H+ + N,N-dihydroxy-L-phenylalanine => (E)-phenylacetaldoxime + CO2 + H2O (RXN-12068)
   no enzyme is linked to this step in the database
4. (E)-phenylacetaldoxime + dioxygen + a reduced [NADPH-hemoprotein reductase] => 1-aci-nitro-2-ethylbenzene + an oxidized [NADPH-hemoprotein reductase] + H2O (EC 1.-.-.-; RXN-11412)
   no enzyme is linked to this step in the database
5. 1-aci-nitro-2-ethylbenzene + glutathione => (Z)-1-(glutathione-S-yl)-2-phenyl-acetohydroximate + H2O (RXN-11420; spontaneous)
6. (Z)-1-(glutathione-S-yl)-2-phenyl-acetohydroximate + H2O => (Z)-1-(glycylcystein-S-yl)-2-phenyl-acetohydroximate + L-glutamate (EC 3.4.19; RXN-11428)
   enzyme: enzyme, encoded by Zm00030ab053500, Zm00030ab099720, Zm00030ab207970, Zm00030ab218410
7. (Z)-1-(glycylcystein-S-yl)-2-phenyl-acetohydroximate + H2O => H+ + (Z)-2-phenyl-1-thioacetohydroximate + L-seryl-glycine (EC 4.4.1; RXN-11436)
   no enzyme is linked to this step in the database
8. UDP-α-D-glucose + (Z)-2-phenyl-1-thioacetohydroximate => desulfoglucotropeolin + UDP (EC 2.4.1.195; 2.4.1.195-RXN)
   no enzyme is linked to this step in the database
9. desulfoglucotropeolin + 3'-phosphoadenylyl-sulfate => adenosine 3',5'-bisphosphate + H+ + glucotropeolin (EC 2.8.2.24; RXN-4606)
   enzyme: aromatic desulfoglucosinolate sulfotransferase, encoded by Zm00030ab053300

Genes (5): Zm00030ab053500, Zm00030ab099720, Zm00030ab207970, Zm00030ab218410, Zm00030ab053300

Identifier: PWY-2821
Pathway class: Glucosinolate Biosynthesis
Evidence in the reference record: experimental
References: PMID 12049923, 15358770, 14871316, 19483696, 10799553, 11553739, 12060294

Summary (from the reference record of this pathway):
Glucosinolates are nitrogen and sulfur containing secondary metabolites found mainly in the order Capparales, which includes crop plants such as oilseed rape, and the model plant Arabidopsis of the Brassicaceae family. Glucosinolates play an important role in plant defense. They also give the typical sharp taste and odor to many members of the Brassicaceae family such as mustard. Glucosinolates are derived from amino acids including methionine, phenylalanine and tyrosine, and tryptophan, and are grouped into aliphatic, aromatic, and indolic glucosinolates, respectively. Most of our knowledge on glucosinolate metabolism came from studies in Arabidopsis. Arabidopsis accumulates over 30 different glucosinolates, of which the majority are aliphatic glucosinolates derived from chain elongated methionine (range from homomethionine to hexahomomethionine). The profile of these glucosinolates varies a lot among Arabidopsis ecotypes, a result of allelic variation of the genes involved in glucosinolate biosynthesis. The conversion of aldoxime to thiohydroximate in glucosinolate biosynthesis involves the incorporation of reduced sulfur. Cysteine was previously suggested to be the sulfur-donor. Recent evidence indicates, however, glutathione is more likely to be the sulfur-donating molecule [PMID 19483696].
